Phenylalanine, tyrosine and tryptophan biosynthesis in Plasmodium falciparum (isolate 3D7)
Subsystem of Path2Models BMID000000140319, a genome-scale metabolic model of Plasmodium falciparum (isolate 3D7). It holds 17 reactions and 4 genes.
The model assigns no subsystems; reactions are grouped by the KEGG pathway of their KEGG reaction, so a group may be only a fragment of its pathway. Arrows are two-way because the pipeline did not curate directions.

reaction | equation | compartment | EC | gene rule | PMID
L-tyrosine:2-oxoglutarate aminotransferase | 2-oxoglutarate + L-tyrosine zwitterion <-> 3-(4-hydroxyphenyl)pyruvate + L-glutamate | intracellular | 2.6.1.1, 2.6.1.5, 2.6.1.57, 2.6.1.9 | PFB0200c or MetaCyc_PFB0200C_MONOMER | -
L-Tyrosine:oxygen oxidoreductase (deaminating) | H(+) + H2O + dioxygen + L-tyrosine zwitterion <-> H(+) + NH4(+) + 3-(4-hydroxyphenyl)pyruvate + hydrogen peroxide | intracellular | 1.4.3.2 | PFB0200c | -
L-tyrosine:pyruvate aminotransferase | pyruvate + L-tyrosine zwitterion <-> 3-(4-hydroxyphenyl)pyruvate + L-alanine zwitterion | intracellular | 2.6.1.58 | PFB0200c | -
Prephenate:NAD+ oxidoreductase(decarboxylating) | prephenate + NAD(+) <-> NADH(2-) + CO(2) + 3-(4-hydroxyphenyl)pyruvate | intracellular | 1.3.1.12, 1.3.1.43, 1.3.1.52 | - | -
prephenate hydro-lyase (decarboxylating; phenylpyruvate-forming) | H(+) + prephenate <-> CO(2) + H2O + keto-phenylpyruvate | intracellular | 1.3.1.12, 4.2.1.51, 4.2.1.91 | - | -
L-Phenylalanine:2-oxoglutarate aminotransferase | 2-oxoglutarate + L-phenylalanine <-> keto-phenylpyruvate + L-glutamate | intracellular | 2.6.1.1, 2.6.1.24, 2.6.1.42, 2.6.1.5, 2.6.1.57, 2.6.1.58, 2.6.1.60, 2.6.1.7, 2.6.1.9 | PFB0200c or MetaCyc_PFB0200C_MONOMER | -
L-phenylalanine:NAD+ oxidoreductase (deaminating) | H2O + NAD(+) + L-phenylalanine <-> H(+) + NADH(2-) + NH4(+) + keto-phenylpyruvate | intracellular | 1.4.1.20, 1.4.1.9 | PFB0200c | -
L-Phenylalanine:oxygen oxidoreductase (deaminating) | H2O + dioxygen + L-phenylalanine <-> NH4(+) + keto-phenylpyruvate + hydrogen peroxide | intracellular | 1.4.3.2 | PFB0200c | -
L-phenylalanine:pyruvate aminotransferase | pyruvate + L-phenylalanine <-> keto-phenylpyruvate + L-alanine zwitterion | intracellular | 2.6.1.58 | PFB0200c | -
5-O-(1-Carboxyvinyl)-3-phosphoshikimate phosphate-lyase (chorismate-forming) | chorismate(2-) + phosphate <-> 5-O-(1-carboxylatovinyl)-3-phosphonatoshikimate | intracellular | 4.2.3.5 | PFF1105c or MetaCyc_PFF1105C_MONOMER | -
Phosphoenolpyruvate:3-phosphoshikimate 5-O-(1-carboxyvinyl)-transferase | 3-phosphoshikimate + phosphoenolpyruvate <-> 5-O-(1-carboxylatovinyl)-3-phosphonatoshikimate + phosphate | intracellular | 2.5.1.19 | - | -
Chorismate pyruvatemutase | chorismate(2-) <-> prephenate | intracellular | 5.4.99.5 | - | -
3-Dehydroquinate hydro-lyase | H2O + 3-Dehydroshikimate <-> (-)-3-dehydroquinate | intracellular | 4.2.1.10 | - | -
2-Dehydro-3-deoxy-D-arabino-heptonate 7-phosphate phosphate-lyase (cyclyzing) | (-)-3-dehydroquinate + phosphate <-> 7-phospho-2-dehydro-3-deoxy-D-arabino-heptonate | intracellular | 4.2.3.4, 4.6.1.3 | - | -
Phosphoenolpyruvate:D-erythrose-4-phosphate C-(1-carboxyvinyl)transferase (phosphate hydrolysing, 2-carboxy-2-oxoethyl-forming) | H2O + D-erythrose 4-phosphate(2-) + phosphoenolpyruvate <-> 7-phospho-2-dehydro-3-deoxy-D-arabino-heptonate + phosphate | intracellular | 2.5.1.54, 4.1.2.15 | - | -
ATP:shikimate 3-phosphotransferase | H(+) + 3-phosphoshikimate + ADP <-> ATP + shikimate | intracellular | 2.7.1.71 | - | -
Shikimate:NADP+ 3-oxidoreductase | H(+) + NADPH + 3-Dehydroshikimate <-> NADP(+) + shikimate | intracellular | 1.1.1.25, 1.1.1.282 | - | -